Carbohydrate-active enzymes of one genome, by CAZy family (locus or protein name [GenBank protein]).
Glycoside Hydrolases (GH) in 56 proteins; GlycosylTransferases (GT) in 68 proteins; Polysaccharide Lyases (PL) in 21 proteins; Carbohydrate Esterases (CE) in 5 proteins; Carbohydrate-Binding Modules (CBM) in 14 proteins

GH1 (1): FNB79_12275 (fragment) [QDO94704.1]
GH3 (6): FNB79_05035 [QDO93364.1]; FNB79_05000 [QDO93357.1]; FNB79_09990 [QDO94283.1]; FNB79_00800 (BglX) [QDO92579.1]; FNB79_16505 (BglX) [QDO95505.1]; FNB79_12900 [QDO94825.1]
GH5 (1): FNB79_11325 [QDO94531.1]
GH5+CBM6 (1): FNB79_16515 [QDO95507.1]
GH13 (4): FNB79_06055 [QDO93557.1]; FNB79_11545 [QDO95715.1]; FNB79_06035 [QDO93553.1]; FNB79_06050 [QDO93556.1]
GH15 (1): FNB79_10480 [QDO94368.1]
GH16 (1): FNB79_16500 [QDO95504.1]
GH20 (3): FNB79_14785 [QDO95185.1]; FNB79_14935 (fragment) [QDO95740.1]; FNB79_14735 [QDO95175.1]
GH23 (1): FNB79_09120 [QDO94132.1]
GH23+CBM50+CBM50 (1): FNB79_04205 [QDO95649.1]
GH25 (1): FNB79_14395 [QDO95111.1]
GH29 (2): FNB79_11770 [QDO94612.1]; FNB79_09980 [QDO94282.1]
GH30 (4): FNB79_16510 [QDO95506.1]; FNB79_16520 [QDO95756.1]; FNB79_09950 [QDO94276.1]; FNB79_10030 [QDO94290.1]
GH31 (3): FNB79_06045 [QDO93555.1]; FNB79_04020 [QDO93176.1]; FNB79_16245 [QDO95455.1]
GH39 (2): FNB79_16220 [QDO95450.1]; FNB79_10035 [QDO94291.1]
GH43 (1): FNB79_00795 [QDO92578.1]
GH43+CBM35 (1): FNB79_16225 [QDO95451.1]
GH65 (2): FNB79_06030 [QDO93552.1]; FNB79_11550 [QDO94572.1]
GH73+CBM50 (1): FNB79_01630 [QDO92727.1]
GH88 (2): FNB79_14995 [QDO95223.1]; FNB79_09915 [QDO94270.1]
GH92 (1): FNB79_09585 [QDO94215.1]
GH95 (2): FNB79_16270 [QDO95754.1]; FNB79_16265 [QDO95459.1]
GH97 (1): FNB79_09955 [QDO94277.1]
GH107 (1): FNB79_00785 [QDO92576.1]
GH109 (1): FNB79_14955 [QDO95216.1]
GH113 (1): FNB79_11375 [QDO94539.1]
GH117 (1): FNB79_09930 [QDO94272.1]
GH130 (2): FNB79_10660 [QDO94402.1]; FNB79_10635 [QDO94397.1]
GH144 (1): FNB79_00810 [QDO95622.1]
GH171 (3): FNB79_00565 [QDO92535.1]; FNB79_04995 [QDO93356.1]; FNB79_05040 [QDO93365.1]
GHnc (1): FNB79_08490 [QDO94018.1]
GT2 (32): FNB79_05925 [QDO93534.1]; FNB79_06745 [QDO93685.1]; FNB79_11340 [QDO94534.1]; FNB79_06845 [QDO93705.1]; FNB79_15910 [QDO95389.1]; FNB79_11345 (fragment) [QDO94535.1]; FNB79_06750 [QDO93686.1]; FNB79_06775 [QDO93691.1]; FNB79_04290 [QDO93226.1]; FNB79_08145 [QDO93956.1]; FNB79_06720 [QDO93680.1]; FNB79_03845 [QDO93144.1]; FNB79_08830 [QDO94079.1]; FNB79_06805 [QDO93697.1]; FNB79_06540 [QDO93646.1]; FNB79_06785 [QDO93693.1]; FNB79_09360 [QDO94175.1]; FNB79_07135 [QDO93759.1]; FNB79_08160 [QDO93959.1]; FNB79_08975 [QDO94106.1]; FNB79_06740 [QDO93684.1]; FNB79_06215 [QDO93589.1]; FNB79_00615 [QDO92545.1]; FNB79_09080 [QDO94125.1]; FNB79_04305 [QDO95651.1]; FNB79_05820 (fragment) [QDO93514.1]; FNB79_06760 [QDO93688.1]; FNB79_06220 [QDO93590.1]; FNB79_17000 [QDO95595.1]; FNB79_00620 [QDO92546.1]; FNB79_06735 [QDO93683.1]; FNB79_09410 [QDO94185.1]
GT4 (17): FNB79_06770 [QDO93690.1]; FNB79_04315 [QDO93230.1]; FNB79_00630 [QDO92547.1]; FNB79_09395 [QDO94182.1]; FNB79_09615 [QDO94220.1]; FNB79_09435 (fragment) [QDO94190.1]; FNB79_10640 [QDO94398.1]; FNB79_06830 [QDO93702.1]; FNB79_09425 [QDO94188.1]; FNB79_10160 [QDO94311.1]; FNB79_12905 (BshA) [QDO94826.1]; FNB79_09605 [QDO95699.1]; FNB79_10155 [QDO94310.1]; FNB79_10175 [QDO94314.1]; FNB79_10145 [QDO94308.1]; FNB79_06825 [QDO93701.1]; FNB79_06800 [QDO93696.1]
GT5 (2): FNB79_04005 [QDO93173.1]; FNB79_05210 (fragment) [QDO93398.1]
GT9 (2): FNB79_09620 [QDO94221.1]; FNB79_03810 (fragment) [QDO93137.1]
GT19 (1): FNB79_06350 (LpxB) [QDO93613.1]
GT20 (1): FNB79_10475 [QDO94367.1]
GT28 (1): FNB79_06425 (MurG) [QDO93626.1]
GT30 (1): FNB79_02510 [QDO92893.1]
GT51 (3): FNB79_04410 (MtgA) [QDO93247.1]; FNB79_03600 [QDO93097.1]; FNB79_02530 [QDO92897.1]
GT119 (2): FNB79_01955 [QDO92789.1]; FNB79_06420 [QDO93625.1]
GTnc (6): FNB79_05865 [QDO93522.1]; FNB79_14075 [QDO95050.1]; FNB79_16000 [QDO95407.1]; FNB79_06795 [QDO93695.1]; FNB79_07090 [QDO95673.1]; FNB79_11320 [QDO94530.1]
PL1 (1): FNB79_10185 [QDO94316.1]
PL6 (2): FNB79_08270 [QDO93977.1]; FNB79_14605 [QDO95152.1]
PL6+CBM32 (1): FNB79_07640 [QDO93858.1]
PL7 (3): FNB79_16545 [QDO95512.1]; FNB79_08585 [QDO94031.1]; FNB79_00965 [QDO92609.1]
PL8 (1): FNB79_14950 [QDO95215.1]
PL12 (1): FNB79_00925 [QDO95624.1]
PL17 (1): FNB79_00985 [QDO92613.1]
PL26 (1): FNB79_14795 [QDO95187.1]
PL29 (1): FNB79_14885 [QDO95204.1]
PL33 (1): FNB79_10000 [QDO94285.1]
PL38 (1): FNB79_13515 [QDO94943.1]
PL40 (1): FNB79_09965 [QDO94279.1]
PL43 (3): FNB79_16240 [QDO95454.1]; FNB79_16230 [QDO95452.1]; FNB79_16235 [QDO95453.1]
PL43+CBM47 (1): FNB79_11775 [QDO94613.1]
PL43+CBM6+CBM88+CBM6+CBM6+CBM6+CBM6+CBM6 (1): FNB79_16395 [QDO95483.1]
CE4 (1): FNB79_02915 [QDO92966.1]
CE9 (1): FNB79_14765 [QDO95181.1]
CE11 (1): FNB79_13860 [QDO95009.1]
CE14 (1): FNB79_14450 (Bshb1) [QDO95121.1]
CE20 (1): FNB79_10025 [QDO94289.1]
CBM6+PL43+CBM6 (1): FNB79_09905 [QDO94268.1]
CBM48+GH13 (1): FNB79_04015 (GlgB) [QDO93175.1]
CBM50 (1): FNB79_12810 [QDO94807.1]
CBM50+CBM50+CBM50 (1): FNB79_08905 [QDO94094.1]
CBM98+CBM48+GH13 (1): FNB79_05995 [QDO93545.1]

Name of this entry: Formosa sediminum PS13.